# Cellular respiration > oxidative phosphorylation > cytochrome c oxidase complex > accessory assembly components > metallochaperone component HCC/SCO1

Organism: Tripterygium wilfordii
Source: MapMan bin assignment (PLAZA 5.0)

Genes assigned to this bin (2):
- TWI77G0686
- TWI74G0115

Identifier: 2.4.5.2.9
Parent bin: Cellular respiration > oxidative phosphorylation > cytochrome c oxidase complex > accessory assembly components
